Pathway: Arginine biosynthesis - Paraoerskovia sediminicola
KEGG pathway psek00220
Organism: Paraoerskovia sediminicola (Prokaryotes > Bacteria > Actinomycetota > Paraoerskovia)
The steps and any description are KEGG's general ones. This genome's genes are matched to them by orthology.
Class: Metabolism > Amino acid metabolism

## Ornithine biosynthesis, glutamate => ornithine (module M00028, partly present)
1. L-Glutamate => N-Acetyl-L-glutamate. Acetyl-CoA + L-Glutamate <=> CoA + N-Acetyl-L-glutamate (R00259, EC 2.3.1.1). Catalysed by amino-acid N-acetyltransferase: GCM125_06300; glutamate N-acetyltransferase / amino-acid N-acetyltransferase: argJ (GCM125_30900).
2. N-Acetyl-L-glutamate => N-Acetyl-L-glutamate 5-phosphate. ATP + N-Acetyl-L-glutamate <=> ADP + N-Acetyl-L-glutamate 5-phosphate (R02649, EC 2.7.2.8). Catalysed by acetylglutamate kinase: argB (GCM125_30890).
3. N-Acetyl-L-glutamate 5-phosphate => N-Acetyl-L-glutamate 5-semialdehyde. N-Acetyl-L-glutamate 5-semialdehyde + Orthophosphate + NADP+ <=> N-Acetyl-L-glutamate 5-phosphate + NADPH + H+ (R03443, EC 1.2.1.38). Catalysed by N-acetyl-gamma-glutamyl-phosphate reductase: GCM125_30910.
4. N-Acetyl-L-glutamate 5-semialdehyde => N-Acetylornithine. Reaction R02283. No gene is listed for this step.
5. N-Acetylornithine <=> L-Ornithine. N-Acetylornithine + L-Glutamate <=> L-Ornithine + N-Acetyl-L-glutamate (R02282, EC 2.3.1.35). Catalysed by glutamate N-acetyltransferase / amino-acid N-acetyltransferase: argJ.

## Ornithine-ammonia cycle (module M00978, partly present)
1. Ammonia => L-Glutamine. ATP + L-Glutamate + Ammonia <=> ADP + Orthophosphate + L-Glutamine (R00253, EC 6.3.1.2). Catalysed by glutamine synthetase: glnA (GCM125_25790), GCM125_25830.
2. L-Glutamine => Carbamoyl phosphate. 2 ATP + L-Glutamine + HCO3- + H2O <=> 2 ADP + Orthophosphate + L-Glutamate + Carbamoyl phosphate (R00575, EC 6.3.5.5). Catalysed by carbamoyl-phosphate synthase large subunit: GCM125_29680; carbamoyl-phosphate synthase small subunit: carA (GCM125_29690).
3. Carbamoyl phosphate => L-Citrulline. Reaction R01398. No gene is listed for this step.
4. L-Citrulline => N-(L-Arginino)succinate. ATP + L-Citrulline + L-Aspartate <=> AMP + Diphosphate + N-(L-Arginino)succinate (R01954, EC 6.3.4.5). Catalysed by argininosuccinate synthase: argG (GCM125_30860).
5. N-(L-Arginino)succinate => L-Arginine. Reaction R01086. No gene is listed for this step.
6. L-Arginine => CO2 + Ammonia. Reaction R13308. No gene is listed for this step.

## Further reactions
* L-Glutamate <=> Ammonia. L-Glutamate + NAD+ + H2O <=> 2-Oxoglutarate + Ammonia + NADH + H+ (R00243, EC 1.4.1.3). Catalysed by glutamate dehydrogenase (NAD(P)+): GCM125_21060.
* L-Glutamate <=> Ammonia. L-Glutamate + NADP+ + H2O <=> 2-Oxoglutarate + Ammonia + NADPH + H+ (R00248, EC 1.4.1.3). Catalysed by glutamate dehydrogenase (NAD(P)+): GCM125_21060.
* L-Arginine <=> L-Citrulline. L-Arginine + H2O <=> L-Citrulline + Ammonia (R00552, EC 3.5.3.6). Catalysed by arginine deiminase: arcA (GCM125_11500).
* L-Glutamine => Ammonia. L-Glutamine + H2O <=> L-Glutamate + Ammonia (R00256, EC 3.5.1.2, 6.3.5.5). Catalysed by carbamoyl-phosphate synthase large subunit: GCM125_29680; carbamoyl-phosphate synthase small subunit: carA; phosphoribosylformylglycinamidine synthase subunit PurQ / glutaminase: purQ (GCM125_08810).
* Urea => Ammonia + HCO3-. Urea + 2 H2O <=> HCO3- + 2 Ammonia (R13420, EC 3.5.1.5). Catalysed by urease subunit alpha: GCM125_16650; urease subunit beta: ureB (GCM125_16630); urease subunit gamma: ureA (GCM125_16620).
